Organism: Phreatobacter oligotrophus. Proteins placed by automatic annotation (unreviewed entries).

Member: lipid IVA 3-deoxy-D-manno-octulosonic acid transferase (EC 2.4.99.12). Genes: C8P69_103503 (A0A2T4ZFB1)
  lipid IVA (E. coli) + CMP-3-deoxy-beta-D-manno-octulosonate = alpha-Kdo-(2->6)-lipid IVA (E. coli) + CMP + H(+) [RHEA:28066]

Pathway: LPS core biosynthesis (bacterial outer membrane biogenesis) in Phreatobacter oligotrophus.
